L-asparagine biosynthesis in Sneathia vaginalis

Class: Amino-acid biosynthesis. Proteins placed by automatic annotation (unreviewed entries).

Sub-pathway: L-asparagine from L-aspartate (ammonia route)
Step 1 of 1: aspartate--ammonia ligase (EC 6.3.1.1). Genes: asnA (VC03_04980, A0A0E3ZBI2)
  L-aspartate + NH4(+) + ATP = L-asparagine + AMP + diphosphate + H(+) [RHEA:11372]
